One subsystem of EMBL GEMs Roseovarius nubinhibens ISM, a genome-scale metabolic model of Roseovarius nubinhibens ISM: 12 reactions and 10 genes.
The model file names no subsystems; reactions are grouped by the subsystem or pathway that their identifiers have in BiGG, VMH, KEGG or MetaCyc, so a group may be only a fragment of its pathway.

1. N-Acetylneuraminate pyruvate-lyase, EC 2.5.1.56
   N-Acetyl-D-mannosamine + H2O + Phosphoenolpyruvate => N-Acetylneuraminate + Phosphate  (cytosol)

2. Murein D,D-carboxypeptidase (murein5p3p) (periplasm), EC 3.4.16.4
   H2O + Two linked disacharide pentapeptide and tripeptide murein units (uncrosslinked, middle of chain) => D-Alanine + Two linked disacharide tetrapeptide and tripeptide murein units (uncrosslinked, middle of chain)  (periplasm)
   Genes: WP_009812201.1 or WP_009813906.1 or WP_040617886.1

3. Murein polymerizing transglycosylase
   2 Undecaprenyl-diphospho-N-acetylmuramoyl-(N-acetylglucosamine)-L-ala-D-glu-meso-2,6-diaminopimeloyl-D-ala-D-ala [cytosol] => 2 H+ [cytosol] + 2 Undecaprenyl diphosphate [cytosol] + Two linked disacharide pentapeptide murein units (uncrosslinked, middle of chain) [periplasm]
   Genes: WP_009812059.1 or WP_040617919.1 or WP_040618128.1 or WP_083780918.1 or (WP_009814005.1 and WP_040617919.1)

4. Murein crosslinking transpeptidase 1A:(A2pm->D-ala) (periplasm)
   Two linked disacharide pentapeptide murein units (uncrosslinked, middle of chain) => D-Alanine + Two disacharide linked murein units, pentapeptide crosslinked tetrapeptide (A2pm->D-ala) (middle of chain)  (periplasm)
   Genes: WP_009812059.1 or WP_009812578.1

5. Murein D,D-carboxypeptidase (murein5px4p) (periplasm), EC 3.4.16.4
   H2O + Two disacharide linked murein units, pentapeptide crosslinked tetrapeptide (A2pm->D-ala) (middle of chain) => D-Alanine + Two disacharide linked murein units, tetrapeptide corsslinked tetrapeptide (A2pm->D-ala) (middle of chain)  (periplasm)
   Genes: WP_009812201.1 or WP_009813906.1 or WP_040617886.1

6. Murein crosslinking transpeptidase 1B:(A2pm->A2pm) (periplasm)
   Two linked disacharide pentapeptide murein units (uncrosslinked, middle of chain) => D-Alanyl-D-alanine + Two disacharide linked murein units, pentapeptide corsslinked tripeptide (A2pm->A2pm) (middle of chain)  (periplasm)
   Genes: WP_009812578.1

7. Murein L,D-carboxypeptidase (murein5px3p) (periplasm), EC 3.4.17.13
   H2O + Two disacharide linked murein units, pentapeptide corsslinked tripeptide (A2pm->A2pm) (middle of chain) => D-Alanyl-D-alanine + Two disacharide linked murein units, tripeptide crosslinked tripeptide (A2pm->A2pm) (middle of chain)  (periplasm)

8. Murein D,D-carboxypeptidase (murein5p5p) (periplasm), EC 3.4.16.4
   H2O + Two linked disacharide pentapeptide murein units (uncrosslinked, middle of chain) => D-Alanine + Two linked disacharide pentapeptide and tetrapeptide murein units (uncrosslinked, middle of chain)  (periplasm)
   Genes: WP_009812201.1 or WP_009813906.1 or WP_040617886.1

9. Murein D,D-carboxypeptidase (murein5p4p) (periplasm), EC 3.4.16.4
   H2O + Two linked disacharide pentapeptide and tetrapeptide murein units (uncrosslinked, middle of chain) => D-Alanine + Two linked disacharide tetrapeptide murein units (uncrosslinked, middle of chain)  (periplasm)
   Genes: WP_009812201.1 or WP_009813906.1 or WP_040617886.1

10. Murein polymerizing transglycosylase 2 (three linked units)
   Undecaprenyl-diphospho-N-acetylmuramoyl-(N-acetylglucosamine)-L-ala-D-glu-meso-2,6-diaminopimeloyl-D-ala-D-ala [cytosol] + Two linked disacharide pentapeptide murein units (uncrosslinked, middle of chain) [periplasm] => H+ [cytosol] + Undecaprenyl diphosphate [cytosol] + Three linked disacharide pentapeptide murein units (uncrosslinked, middle of chain) [periplasm]
   Genes: WP_040617919.1 or WP_083780914.1 or (WP_009814005.1 and WP_040617919.1)

11. Murein crosslinking transpeptidase 1A:(A2pm->D-ala) (periplasm)
   Three linked disacharide pentapeptide murein units (uncrosslinked, middle of chain) => 2 D-Alanine + Three disacharide linked murein units (pentapeptide crosslinked tetrapeptide (A2pm->D-ala) tetrapeptide corsslinked tetrapeptide (A2pm->D-ala)) (middle of chain)  (periplasm)
   Genes: WP_009812059.1 or WP_009812578.1

12. Murein D,D-carboxypeptidase (murein5px4px4p) (periplasm), EC 3.4.16.4
   H2O + Three disacharide linked murein units (pentapeptide crosslinked tetrapeptide (A2pm->D-ala) tetrapeptide corsslinked tetrapeptide (A2pm->D-ala)) (middle of chain) => D-Alanine + Three disacharide linked murein units (tetrapeptide crosslinked tetrapeptide (A2pm->D-ala) & tetrapeptide corsslinked tetrapeptide (A2pm->D-ala)) (middle of chain)  (periplasm)
   Genes: WP_009812201.1 or WP_009813906.1 or WP_040617886.1

Subsystem: Murein Biosynthesis